Ubiquinone biosynthesis in Agathobaculum NTUH-O15-33

Genome GCF_033193315.1 (Clostridia); 2 of 9 orthologous groups present.

- AarF, Probable protein kinase of UbiI (COG0661): RWV98_RS18675 (WP_280961720.1, 527 aa)
- UbiG, 2-polyprenyl-6-hydroxyphenol methylase (COG2227; EC 2.1.1.222): RWV98_RS08770 (WP_317865308.1, 263 aa), RWV98_RS12690 (WP_317861178.1, 245 aa)
Not found in this genome: UbiC (COG3161), UbiA (COG0382), UbiD (COG0043), UbiX (COG0163), UbiH (COG0654), COQ7 (COG2941), COQ4 (COG5031)
